# Protein biosynthesis > ribosome biogenesis > large ribosomal subunit (LSU) > LSU processome > pre-60S ribosomal subunit nuclear assembly > ARPF2-ARRS1 assembly complex > component ARPF2

Organism: Brachypodium distachyon
Source: MapMan bin assignment (PLAZA 5.0)

Genes assigned to this bin (2):
- LOC100843754 (ribosome production factor 2 homolog)
- LOC100832812 (ribosome production factor 2 homolog)

Identifier: 17.1.2.2.1.11.1
Parent bin: Protein biosynthesis > ribosome biogenesis > large ribosomal subunit (LSU) > LSU processome > pre-60S ribosomal subunit nuclear assembly > ARPF2-ARRS1 assembly complex
